Gut microbiome atlas model msp_0034: Peptidoglycan biosynthesis
Organism: [Faecalibacterium] sp. CAG:74 (metagenomic species pangenome msp_0034)
10 reactions.
The model file names no subsystems; reactions are grouped by the subsystem or pathway that their identifiers have in BiGG, VMH, KEGG or MetaCyc, so a group may be only a fragment of its pathway.

1. UDP-N-acetylmuramoyl-L-alanyl-D-glutamyl-L-lysine:alanyl-D-alanine (rxn03140), EC 6.3.2.10
   ATP + Ala-Ala + UDP-N-acetylmuramoyl-L-alanyl-D-glutamyl-L-lysine → ADP + Phosphate + H+ + UDP-N-acetylmuramoyl-L-alanyl-D-glutamyl-L-lysyl-D-alanyl-D-alanine  (cytosol)

2. UDP-N-acetylmuramoyl-L-alanyl-D-glutamyl-L-lysine:alanyl-D-alanine (rxn03141), EC 6.3.2.10
   ATP + Ala-Ala + UDP-N-acetylmuramoyl-L-alanyl-gamma-D-glutamyl-L-lysine → ADP + Phosphate + H+ + UDPMurAc(oyl-L-Ala-D-gamma-Glu-L-Lys-D-Ala-D-Ala)  (cytosol)

3. UDPMurAc(oyl-L-Ala-D-gamma-Glu-L-Lys-D-Ala-D-Ala):undecaprenyl- (rxn03903), EC 2.7.8.13
   Undecaprenylphosphate + UDPMurAc(oyl-L-Ala-D-gamma-Glu-L-Lys-D-Ala-D-Ala) ⇌ UMP + MurAc(oyl-L-Ala-D-gamma-Glu-L-Lys-D-Ala-D-Ala)-diphospho- undecaprenol  (cytosol)

4. UDPMurAc(oyl-L-Ala-D-gamma-Glu-L-Lys-D-Ala-D-Ala):undecaprenyl- (rxn03904), EC 2.7.8.13
   Undecaprenylphosphate + UDP-N-acetylmuramoyl-L-alanyl-D-glutamyl-6-carboxy-L-lysyl-D-alanyl- D-alanine ⇌ UMP + Undecaprenyl-diphospho-N-acetylmuramoyl-L-alanyl-D-glutamyl-meso-2-6-diaminopimeloyl-D-alanyl-D-alanine  (cytosol)

5. UDP-N-acetylglucosamine-N-acetylmuramyl-(pentapeptide)pyrophosphoryl-undecaprenol N-acetylglucosamine transferase (rxn03408), EC 2.4.1.227
   UDP-N-acetylglucosamine + Undecaprenyl-diphospho-N-acetylmuramoyl-L-alanyl-D-glutamyl-meso-2-6-diaminopimeloyl-D-alanyl-D-alanine ⇌ UDP + Undecaprenyl-diphospho-N-acetylmuramoyl--N-acetylglucosamine-L-ala-D-glu-meso-2-6-diaminopimeloyl-D-ala-D-ala  (cytosol)

6. UDP-N-acetylglucosamine-N-acetylmuramyl-(pentapeptide)pyrophosphoryl-undecaprenol N-acetylglucosamine transferase (rxn03933), EC 2.4.1.227
   UDP-N-acetylglucosamine + MurAc(oyl-L-Ala-D-gamma-Glu-L-Lys-D-Ala-D-Ala)-diphospho- undecaprenol ⇌ UDP + Undecaprenyl-diphospho-N-acetylmuramoyl-(N-acetylglucosamine)-L-alanyl-gamma-D-glutamyl-L-lysyl-D-alanyl-D-alanine  (cytosol)

7. Undecaprenyl-diphospho-N-acetylmuramoyl-(N-acetylglucosamine)- (rxn03407), EC 6.3.1.2
   ATP + NH3 + Undecaprenyl-diphospho-N-acetylmuramoyl-(N-acetylglucosamine)-L-alanyl-gamma-D-glutamyl-L-lysyl-D-alanyl-D-alanine → ADP + Phosphate + H+ + Undecaprenyl-diphospho-N-acetylmuramoyl-(N-acetylglucosamine)-L-alanyl-D-isoglutaminyl-L-lysyl-D-alanyl-D-alanine  (cytosol)

8. glycyl-tRNA:undecaprenyl-diphospho-N-acetylmuramoyl-(N-acetylglucosamine)-L-alanyl-D-isoglutaminyl-L-lysyl-D-alanyl-D-alanine N6-glycyltransferase (rxn14297), EC 2.3.2.-
   Undecaprenyl-diphospho-N-acetylmuramoyl-(N-acetylglucosamine)-L-alanyl-D-isoglutaminyl-L-lysyl-D-alanyl-D-alanine + Glycyl-tRNA(Gly) ⇌ tRNA(Gly) + Und-PP-MurNAc-(GlcNAc)-L-Ala-D-isoglutaminyl-L-Lys-(Gly)-D-Ala-D-Ala  (cytosol)

9. L-alanyl-tRNA:undecaprenyl-diphospho-N-acetylmuramoyl-(N-acetylglucosamine)-L-alanyl-gamma-D-glutamyl-L-lysyl-D-alanyl-D-alanine N6-alanyltransferase (rxn13996), EC 2.3.2.10
   Undecaprenyl-diphospho-N-acetylmuramoyl-(N-acetylglucosamine)-L-alanyl-gamma-D-glutamyl-L-lysyl-D-alanyl-D-alanine + L-Alanyl-tRNA ⇌ tRNA(Ala) + Undecaprenyl-diphospho-N-acetylmuramoyl-(N-acetylglucosamine)-L-alanyl-gamma-D-glutamyl-L-lysyl-(L-alanyl)-D-alanyl-D-alanine  (cytosol)

10. Undecaprenyl-diphosphate phosphohydrolase (rxn03901), EC 3.6.1.27
   H2O + Bactoprenyl diphosphate → Phosphate + H+ + Undecaprenylphosphate  (cytosol)